Pathway: Valine, leucine and isoleucine degradation - Rhizorhabdus wittichii RW1
KEGG pathway swi00280
Organism: Rhizorhabdus wittichii RW1 (Prokaryotes > Bacteria > Alphaproteobacteria > Rhizorhabdus)
Projected from a reference pathway through KEGG orthologs, so not all of it need apply to this organism.
Class: Metabolism > Amino acid metabolism

## Propanoyl-CoA metabolism, propanoyl-CoA => succinyl-CoA (module M00741, complete in this genome)
(1) Propanoyl-CoA => (S)-Methylmalonyl-CoA. ATP + Propanoyl-CoA + HCO3- <=> ADP + Orthophosphate + (S)-Methylmalonyl-CoA (R01859, EC 6.4.1.3). Catalysed by propionyl-CoA carboxylase alpha subunit: Swit_2889; propionyl-CoA carboxylase beta subunit: Swit_2894.
(2) (S)-Methylmalonyl-CoA <=> (R)-Methylmalonyl-CoA. (R)-Methylmalonyl-CoA <=> (S)-Methylmalonyl-CoA (R02765, EC 5.1.99.1). Catalysed by methylmalonyl-CoA/ethylmalonyl-CoA epimerase: Swit_2892.
(3) (R)-Methylmalonyl-CoA <=> Succinyl-CoA (R00833, EC 5.4.99.2). Catalysed by methylmalonyl-CoA mutase: Swit_2891.

## Leucine degradation, leucine => acetoacetate + acetyl-CoA (module M00036, partly present)
(1) L-Leucine <=> 4-Methyl-2-oxopentanoate. L-Leucine + 2-Oxoglutarate <=> 4-Methyl-2-oxopentanoate + L-Glutamate (R01090, EC 2.6.1.42). Catalysed by branched-chain amino acid aminotransferase: Swit_0778, Swit_4079.
(2) 4-Methyl-2-oxopentanoate + Enzyme N6-(lipoyl)lysine => [Dihydrolipoyllysine-residue (2-methylpropanoyl)transferase] S-(3-methylbutanoyl)dihydrolipoyllysine. 4-Methyl-2-oxopentanoate + Thiamin diphosphate <=> 3-Methyl-1-hydroxybutyl-ThPP + CO2 (R07601, EC 1.2.4.4). Catalysed by 2-oxoisovalerate dehydrogenase E1 component subunit alpha: Swit_0782, Swit_2145; 2-oxoisovalerate dehydrogenase E1 component subunit beta: Swit_0781, Swit_2144; 2-oxoisovalerate dehydrogenase E1 component: Swit_0762, Swit_3884. Then: 3-Methyl-1-hydroxybutyl-ThPP + Enzyme N6-(lipoyl)lysine <=> [Dihydrolipoyllysine-residue (2-methylpropanoyl)transferase] S-(3-methylbutanoyl)dihydrolipoyllysine + Thiamin diphosphate (R07602, EC 1.2.4.4). Catalysed by 2-oxoisovalerate dehydrogenase E1 component subunit alpha: Swit_0782, Swit_2145; 2-oxoisovalerate dehydrogenase E1 component subunit beta: Swit_0781, Swit_2144; 2-oxoisovalerate dehydrogenase E1 component: Swit_0762, Swit_3884.
(3) [Dihydrolipoyllysine-residue (2-methylpropanoyl)transferase] S-(3-methylbutanoyl)dihydrolipoyllysine => 3-Methylbutanoyl-CoA + Enzyme N6-(dihydrolipoyl)lysine. 3-Methylbutanoyl-CoA + Enzyme N6-(dihydrolipoyl)lysine <=> CoA + [Dihydrolipoyllysine-residue (2-methylpropanoyl)transferase] S-(3-methylbutanoyl)dihydrolipoyllysine (R04097, EC 2.3.1.168). Catalysed by 2-oxoisovalerate dehydrogenase E2 component (dihydrolipoyl transacylase): Swit_0780, Swit_2143.
(4) Enzyme N6-(dihydrolipoyl)lysine => Enzyme N6-(lipoyl)lysine. Enzyme N6-(dihydrolipoyl)lysine + NAD+ <=> Enzyme N6-(lipoyl)lysine + NADH + H+ (R07618, EC 1.8.1.4). Catalysed by dihydrolipoyl dehydrogenase: Swit_0779, Swit_1296, Swit_1365, Swit_5151.
(5) From the product of step 3: 3-Methylbutanoyl-CoA => 3-Methylcrotonyl-CoA. 3-Methylbutanoyl-CoA + FAD <=> 3-Methylcrotonyl-CoA + FADH2 (R04095, EC 1.3.8.4, 1.3.8.7). Catalysed by acyl-CoA dehydrogenase: Swit_1479, Swit_1598, Swit_1731, Swit_1764, Swit_1836, Swit_3275; isovaleryl-CoA dehydrogenase: Swit_2161.
(6) 3-Methylcrotonyl-CoA => 3-Methylglutaconyl-CoA. ATP + 3-Methylcrotonyl-CoA + HCO3- <=> ADP + Orthophosphate + 3-Methylglutaconyl-CoA (R04138, EC 6.4.1.4). Catalysed by 3-methylcrotonyl-CoA carboxylase alpha subunit: Swit_2163; 3-methylcrotonyl-CoA carboxylase beta subunit: Swit_2162.
(7) 3-Methylglutaconyl-CoA <=> (S)-3-Hydroxy-3-methylglutaryl-CoA. Reaction R02085. No gene is listed for this step.
(8) (S)-3-Hydroxy-3-methylglutaryl-CoA => Acetoacetate. (S)-3-Hydroxy-3-methylglutaryl-CoA <=> Acetyl-CoA + Acetoacetate (R01360, EC 4.1.3.4). Catalysed by hydroxymethylglutaryl-CoA lyase: Swit_2317.

## Further reactions
L-Leucine <=> 4-Methyl-2-oxopentanoate. L-Leucine + H2O + NAD+ <=> 4-Methyl-2-oxopentanoate + Ammonia + NADH + H+ (R01088, EC 1.4.1.9). Catalysed by leucine dehydrogenase: Swit_3986.
3-Methyl-2-oxobutanoic acid + Thiamin diphosphate => 2-Methyl-1-hydroxypropyl-ThPP. 3-Methyl-2-oxobutanoic acid + Thiamin diphosphate <=> 2-Methyl-1-hydroxypropyl-ThPP + CO2 (R07599, EC 1.2.4.4). Catalysed by 2-oxoisovalerate dehydrogenase E1 component subunit alpha: Swit_0782, Swit_2145; 2-oxoisovalerate dehydrogenase E1 component subunit beta: Swit_0781, Swit_2144; 2-oxoisovalerate dehydrogenase E1 component: Swit_0762, Swit_3884.
2-Methyl-1-hydroxypropyl-ThPP + Enzyme N6-(lipoyl)lysine <=> [Dihydrolipoyllysine-residue (2-methylpropanoyl)transferase] S-(2-methylpropanoyl)dihydrolipoyllysine + Thiamin diphosphate (R07600, EC 1.2.4.4). Catalysed by 2-oxoisovalerate dehydrogenase E1 component subunit alpha: Swit_0782, Swit_2145; 2-oxoisovalerate dehydrogenase E1 component subunit beta: Swit_0781, Swit_2144; 2-oxoisovalerate dehydrogenase E1 component: Swit_0762, Swit_3884.
(S)-3-Methyl-2-oxopentanoic acid + Thiamin diphosphate => 2-Methyl-1-hydroxybutyl-ThPP. (S)-3-Methyl-2-oxopentanoic acid + Thiamin diphosphate <=> 2-Methyl-1-hydroxybutyl-ThPP + CO2 (R07603, EC 1.2.4.4). Catalysed by 2-oxoisovalerate dehydrogenase E1 component subunit alpha: Swit_0782, Swit_2145; 2-oxoisovalerate dehydrogenase E1 component subunit beta: Swit_0781, Swit_2144; 2-oxoisovalerate dehydrogenase E1 component: Swit_0762, Swit_3884.
Enzyme N6-(lipoyl)lysine + 2-Methyl-1-hydroxybutyl-ThPP => [Dihydrolipoyllysine-residue (2-methylpropanoyl)transferase] S-(2-methylbutanoyl)dihydrolipoyllysine + Thiamin diphosphate. 2-Methyl-1-hydroxybutyl-ThPP + Enzyme N6-(lipoyl)lysine <=> [Dihydrolipoyllysine-residue (2-methylpropanoyl)transferase] S-(2-methylbutanoyl)dihydrolipoyllysine + Thiamin diphosphate (R07604, EC 1.2.4.4). Catalysed by 2-oxoisovalerate dehydrogenase E1 component subunit alpha: Swit_0782, Swit_2145; 2-oxoisovalerate dehydrogenase E1 component subunit beta: Swit_0781, Swit_2144; 2-oxoisovalerate dehydrogenase E1 component: Swit_0762, Swit_3884.
[Dihydrolipoyllysine-residue (2-methylpropanoyl)transferase] S-(2-methylbutanoyl)dihydrolipoyllysine => (S)-2-Methylbutanoyl-CoA + Enzyme N6-(dihydrolipoyl)lysine. (S)-2-Methylbutanoyl-CoA + Enzyme N6-(dihydrolipoyl)lysine <=> CoA + [Dihydrolipoyllysine-residue (2-methylpropanoyl)transferase] S-(2-methylbutanoyl)dihydrolipoyllysine (R03174, EC 2.3.1.168). Catalysed by 2-oxoisovalerate dehydrogenase E2 component (dihydrolipoyl transacylase): Swit_0780, Swit_2143.
(S)-2-Methylbutanoyl-CoA => 2-Methylbut-2-enoyl-CoA. (S)-2-Methylbutanoyl-CoA + Acceptor <=> 2-Methylbut-2-enoyl-CoA + Reduced acceptor (R03172, EC 1.3.8.7). Catalysed by acyl-CoA dehydrogenase: Swit_1479, Swit_1598, Swit_1731, Swit_1764, Swit_1836, Swit_3275.
2-Methylbut-2-enoyl-CoA => (2S,3S)-3-Hydroxy-2-methylbutanoyl-CoA. (2S,3S)-3-Hydroxy-2-methylbutanoyl-CoA <=> 2-Methylbut-2-enoyl-CoA + H2O (R04204, EC 4.2.1.17). Catalysed by enoyl-CoA hydratase: Swit_0648, Swit_1803.
2-Methylacetoacetyl-CoA => Propanoyl-CoA + Acetyl-CoA. Propanoyl-CoA + Acetyl-CoA <=> CoA + 2-Methylacetoacetyl-CoA (R00927, EC 2.3.1.16). Catalysed by acetyl-CoA acyltransferase: Swit_1006, Swit_2000, Swit_3630, Swit_3636, Swit_3795.
Acetyl-CoA <=> Acetoacetyl-CoA. 2 Acetyl-CoA <=> CoA + Acetoacetyl-CoA (R00238, EC 2.3.1.16, 2.3.1.9). Catalysed by acetyl-CoA C-acetyltransferase: Swit_1006, Swit_3630, Swit_3636, Swit_0345, Swit_0632, Swit_1771, Swit_1855, Swit_2893, Swit_3602, Swit_5309; acetyl-CoA acyltransferase: Swit_1006, Swit_2000, Swit_3630, Swit_3636, Swit_3795.
Acetyl-CoA + Acetoacetyl-CoA => (S)-3-Hydroxy-3-methylglutaryl-CoA. (S)-3-Hydroxy-3-methylglutaryl-CoA + CoA <=> Acetyl-CoA + H2O + Acetoacetyl-CoA (R01978, EC 2.3.3.10). Catalysed by hydroxymethylglutaryl-CoA synthase: Swit_1856.
[Dihydrolipoyllysine-residue (2-methylpropanoyl)transferase] S-(2-methylpropanoyl)dihydrolipoyllysine => 2-Methylpropanoyl-CoA + Enzyme N6-(dihydrolipoyl)lysine. 2-Methylpropanoyl-CoA + Enzyme N6-(dihydrolipoyl)lysine <=> CoA + [Dihydrolipoyllysine-residue (2-methylpropanoyl)transferase] S-(2-methylpropanoyl)dihydrolipoyllysine (R02662, EC 2.3.1.168). Catalysed by 2-oxoisovalerate dehydrogenase E2 component (dihydrolipoyl transacylase): Swit_0780, Swit_2143.
2-Methylpropanoyl-CoA => 2-Methylprop-2-enoyl-CoA. 2-Methylpropanoyl-CoA + Acceptor <=> 2-Methylprop-2-enoyl-CoA + Reduced acceptor (R02661, EC 1.3.8.7). Catalysed by acyl-CoA dehydrogenase: Swit_1479, Swit_1598, Swit_1731, Swit_1764, Swit_1836, Swit_3275.
2-Methylprop-2-enoyl-CoA => (S)-3-Hydroxyisobutyryl-CoA. 2-Methylprop-2-enoyl-CoA + H2O <=> (S)-3-Hydroxyisobutyryl-CoA (R04224, EC 4.2.1.17). Catalysed by enoyl-CoA hydratase: Swit_0648, Swit_1803.
(S)-3-Hydroxyisobutyrate <=> (S)-Methylmalonate semialdehyde. (S)-3-Hydroxyisobutyrate + NAD+ <=> (S)-Methylmalonate semialdehyde + NADH + H+ (R05066, EC 1.1.1.31). Catalysed by 3-hydroxyisobutyrate dehydrogenase: Swit_0647.
(S)-Methylmalonate semialdehyde => Methylmalonate. (S)-Methylmalonate semialdehyde + NAD+ + H2O <=> Methylmalonate + NADH + H+ (R03869, EC 1.2.1.3). Catalysed by aldehyde dehydrogenase (NAD+): Swit_0382, Swit_1000, Swit_1545, Swit_1618, Swit_1979, Swit_4298.
Methylmalonate => (R)-Methylmalonyl-CoA. Methylmalonate + CoA + ATP <=> (R)-Methylmalonyl-CoA + AMP + Diphosphate (R03383, EC 6.2.1.-). Catalysed by malonyl-CoA/methylmalonyl-CoA synthetase: Swit_2492.
3-Methylcrotonyl-CoA <=> 3-Hydroxyisovaleryl-CoA. 3-Hydroxyisovaleryl-CoA <=> 3-Methylcrotonyl-CoA + H2O (R04137, EC 4.2.1.17). Catalysed by enoyl-CoA hydratase: Swit_0648, Swit_1803.
Acetoacetate <=> Acetoacetyl-CoA. Succinyl-CoA + Acetoacetate <=> Succinate + Acetoacetyl-CoA (R00410, EC 2.8.3.5). Catalysed by 3-oxoacid CoA-transferase subunit A: Swit_0959, Swit_4164, Swit_4889, Swit_5023, Swit_5064; 3-oxoacid CoA-transferase subunit B: Swit_0958, Swit_4165, Swit_4888, Swit_5021, Swit_5065.
L-Valine <=> 3-Methyl-2-oxobutanoic acid. L-Valine + 2-Oxoglutarate <=> 3-Methyl-2-oxobutanoic acid + L-Glutamate (R01214, EC 2.6.1.42). Catalysed by branched-chain amino acid aminotransferase: Swit_0778, Swit_4079.
L-Valine <=> 3-Methyl-2-oxobutanoic acid. L-Valine + H2O + NAD+ <=> 3-Methyl-2-oxobutanoic acid + Ammonia + NADH + H+ (R01434, EC 1.4.1.9). Catalysed by leucine dehydrogenase: Swit_3986.
2-Methyl-3-oxopropanoate => Propanoyl-CoA. 2-Methyl-3-oxopropanoate + CoA + NAD+ <=> Propanoyl-CoA + CO2 + NADH + H+ (R00922, EC 1.2.1.27). Catalysed by malonate-semialdehyde dehydrogenase (acetylating) / methylmalonate-semialdehyde dehydrogenase: Swit_0652, Swit_4138, Swit_5017.
L-Isoleucine <=> (S)-3-Methyl-2-oxopentanoic acid. L-Isoleucine + 2-Oxoglutarate <=> (S)-3-Methyl-2-oxopentanoic acid + L-Glutamate (R02199, EC 2.6.1.42). Catalysed by branched-chain amino acid aminotransferase: Swit_0778, Swit_4079.
L-3-Aminoisobutanoate <=> (S)-Methylmalonate semialdehyde. L-3-Aminoisobutanoate + 2-Oxoglutarate <=> (S)-Methylmalonate semialdehyde + L-Glutamate (R04188, EC 2.6.1.22). Catalysed by 4-aminobutyrate aminotransferase / (S)-3-amino-2-methylpropionate transaminase / 5-aminovalerate transaminase: Swit_4167, Swit_4211.

## Modules complete in this genome
Propanoyl-CoA metabolism, propanoyl-CoA => succinyl-CoA (M00741)
